One subsystem of AGORA2 Actinomyces bowdenii OH5050, a genome-scale metabolic model of Actinomyces bowdenii OH5050, version 2.01: 6 reactions and 6 genes.

1. hydroxymethylpyrimidine kinase (ATP), EC 2.7.1.49
   4-Amino-5-hydroxymethyl-2-methylpyrimidine + ATP => 4-Amino-2-methyl-5-phosphomethylpyrimidine + ADP + H+  (cytosol)
   Genes: Actinomyces_bowdenii_OH5050__.RAST.CDS.1838 or Actinomyces_bowdenii_OH5050__.RAST.CDS.1837
   MetaNetX MNXR2985

2. phosphomethylpyrimidine kinase, EC 2.7.4.7
   4-Amino-2-methyl-5-phosphomethylpyrimidine + ATP => 2-Methyl-4-amino-5-hydroxymethylpyrimidine diphosphate + ADP  (cytosol)
   Genes: Actinomyces_bowdenii_OH5050__.RAST.CDS.1838 or Actinomyces_bowdenii_OH5050__.RAST.CDS.1837
   MetaNetX MNXR69768

3. thiamine-phosphate diphosphorylase, EC 2.5.1.3
   2-Methyl-4-amino-5-hydroxymethylpyrimidine diphosphate + 4-Methyl-5-(2-phosphoethyl)-thiazole + H+ => Diphosphate + Thiamin monophosphate  (cytosol)
   Genes: Actinomyces_bowdenii_OH5050__.RAST.CDS.1841
   MetaNetX MNXR55960

4. thiamine-phosphate kinase, EC 2.7.4.16
   ATP + Thiamin monophosphate => ADP + Thiamine diphosphate  (cytosol)
   Genes: Actinomyces_bowdenii_OH5050__.RAST.CDS.2123

5. thiazole phosphate synthesis
   ATP + L-cysteine + 1-deoxy-D-xylulose 5-phosphate + L-tyrosine => 4-Hydroxy-benzyl alcohol + 4-Methyl-5-(2-phosphoethyl)-thiazole + L-alanine + AMP + CO2 + H2O + H+ + Diphosphate  (cytosol)
   Genes: Actinomyces_bowdenii_OH5050__.RAST.CDS.1460 and unknown genes and Actinomyces_bowdenii_OH5050__.RAST.CDS.546 and unknown gene
   MetaNetX MNXR69971

6. Thiamin Pyrophosphokinase (Ec 2.7.6.2)
   ATP + Thiamin => AMP + H+ + Thiamine diphosphate  (cytosol)
   KEGG R00619; MetaNetX MNXR104886

Genes: Actinomyces_bowdenii_OH5050__.RAST.CDS.1838, Actinomyces_bowdenii_OH5050__.RAST.CDS.1837, Actinomyces_bowdenii_OH5050__.RAST.CDS.1460, Actinomyces_bowdenii_OH5050__.RAST.CDS.546, Actinomyces_bowdenii_OH5050__.RAST.CDS.2123, Actinomyces_bowdenii_OH5050__.RAST.CDS.1841

Subsystem: Thiamine metabolism